Pyridoxal 5'-phosphate biosynthesis in Microbacterium kyungheense

Class: Cofactor biosynthesis. Proteins placed by automatic annotation (unreviewed entries).

Member: pyridoxal 5'-phosphate synthase (glutamine hydrolyzing) (EC 4.3.3.6). Genes: pdxS (FB391_2341, A0A543F387)
  aldehydo-D-ribose 5-phosphate + D-glyceraldehyde 3-phosphate + L-glutamine = pyridoxal 5'-phosphate + L-glutamate + phosphate + 3 H2O + H(+) [RHEA:31507]
Member: pyridoxal 5'-phosphate synthase (glutamine hydrolyzing) (EC 4.3.3.6); glutaminase (EC 3.5.1.2). Genes: pdxT (FB391_2342, A0A543F379)
  aldehydo-D-ribose 5-phosphate + D-glyceraldehyde 3-phosphate + L-glutamine = pyridoxal 5'-phosphate + L-glutamate + phosphate + 3 H2O + H(+) [RHEA:31507]
  L-glutamine + H2O = L-glutamate + NH4(+) [RHEA:15889]
